Organism: Drechmeria coniospora. Proteins placed by automatic annotation (unreviewed entries).

Sub-pathway: XMP from IMP
Step 1 of 1: IMP dehydrogenase (EC 1.1.1.205). Genes: DCS_06497 (A0A151GBQ4)
  IMP + NAD(+) + H2O = XMP + NADH + H(+) [RHEA:11708]

Pathway: XMP biosynthesis via de novo pathway (purine metabolism) in Drechmeria coniospora.
